Organism: Micromonospora deserti. Proteins placed by automatic annotation (unreviewed entries).

Sub-pathway: D-ribose 5-phosphate from beta-D-ribopyranose
Step 2 of 2: ribokinase (EC 2.7.1.15). Genes: rbsK (C1I99_13610, A0A2W2DMK7), rbsK (C1I99_17790, A0A2W2DSW0)
  D-ribose + ATP = D-ribose 5-phosphate + ADP + H(+) [RHEA:13697]

Pathway: D-ribose degradation (carbohydrate metabolism) in Micromonospora deserti.
